Enterobactin biosynthesis in Pseudomonas meliae

Class: Siderophore biosynthesis. Proteins placed by automatic annotation (unreviewed entries).

Member. Genes: ALO64_02924 (A0A0P9UGL1)
  apo-[peptidyl-carrier protein] + CoA = holo-[peptidyl-carrier protein] + adenosine 3',5'-bisphosphate + H(+) [RHEA:46228]
  apo-[aryl-carrier protein] + CoA = holo-[aryl-carrier protein] + adenosine 3',5'-bisphosphate + H(+) [RHEA:48404]
